A KEGG organism pathway
Organism: Nitratireductor kimnyeongensis (Prokaryotes > Bacteria > Alphaproteobacteria > Nitratireductor)
Genes are placed on KEGG's reference pathway by orthology. The organism may not use every step.
Only part of this genome's gene assignments is listed here.

Reaction sequence 1 (genes listed for only part of it):
(1) Acetyl-CoA => Pyruvate. Reaction R01196 or R10866.
(2) Pyruvate => Phosphoenolpyruvate. ATP + Pyruvate + Orthophosphate <=> AMP + Phosphoenolpyruvate + Diphosphate (R00206, EC 2.7.9.1). Catalysed by pyruvate, orthophosphate dikinase: ppdK (KW403_14300).
(3) Phosphoenolpyruvate => Oxaloacetate. Reaction R00345.
* Alternative to steps 2-3: Pyruvate => Oxaloacetate. ATP + Pyruvate + HCO3- <=> ADP + Orthophosphate + Oxaloacetate (R00344, EC 6.4.1.1). Catalysed by pyruvate carboxylase: pyc (KW403_05885).
(4) Oxaloacetate => (S)-Malate. (S)-Malate + NAD+ <=> Oxaloacetate + NADH + H+ (R00342, EC 1.1.1.37). Catalysed by malate dehydrogenase: mdh (KW403_05695).
(5) (S)-Malate <=> Fumarate. (S)-Malate <=> Fumarate + H2O (R01082, EC 4.2.1.2). Catalysed by fumarate hydratase, class II: fumC (KW403_12610).
(6) Fumarate <=> Succinate. Quinone + Succinate <=> Hydroquinone + Fumarate (R02164, EC 1.3.5.1). Catalysed by succinate dehydrogenase flavoprotein subunit: sdhA (KW403_06860); succinate dehydrogenase cytochrome b subunit: sdhC (KW403_06870); succinate dehydrogenase membrane anchor subunit: sdhD (KW403_06865).
(7) Succinate => Succinyl-CoA. ATP + Succinate + CoA <=> ADP + Orthophosphate + Succinyl-CoA (R00405, EC 6.2.1.5). Catalysed by succinyl-CoA synthetase alpha subunit: sucD (KW403_05705); succinyl-CoA synthetase beta subunit: sucC (KW403_05700).
(8) Succinyl-CoA => 2-Oxoglutarate. Reaction R01197.
(9) 2-Oxoglutarate => Isocitrate. Isocitrate + NADP+ <=> 2-Oxoglutarate + CO2 + NADPH + H+ (R00267, EC 1.1.1.42). Catalysed by isocitrate dehydrogenase: KW403_16230.
(10) Isocitrate => cis-Aconitate. Isocitrate <=> cis-Aconitate + H2O (R01900, EC 4.2.1.3). Catalysed by aconitate hydratase A / 2-methylisocitrate dehydratase: acnA (KW403_07730).
(11) cis-Aconitate => Citrate. Citrate <=> cis-Aconitate + H2O (R01325, EC 4.2.1.3). Catalysed by aconitate hydratase A / 2-methylisocitrate dehydratase: acnA.
(12) Citrate => (3S)-Citryl-CoA. Reaction R01322.
(13) (3S)-Citryl-CoA => Oxaloacetate + Acetyl-CoA. Reaction R00354.

Further reactions:
* Acetyl-CoA => Malonyl-CoA. ATP + Acetyl-CoA + HCO3- <=> ADP + Orthophosphate + Malonyl-CoA (R00742, EC 6.4.1.2). Catalysed by acetyl-CoA carboxylase, biotin carboxylase subunit: accC (KW403_00145); acetyl-CoA carboxylase carboxyl transferase subunit beta: accD (KW403_08610); acetyl-CoA carboxylase biotin carboxyl carrier protein: accB (KW403_00140).
* (S)-Methylmalonyl-CoA => (R)-Methylmalonyl-CoA. (R)-Methylmalonyl-CoA <=> (S)-Methylmalonyl-CoA (R02765, EC 5.1.99.1). Catalysed by methylmalonyl-CoA/ethylmalonyl-CoA epimerase: mce (KW403_16070).
* Acetoacetyl-CoA => Acetyl-CoA. 2 Acetyl-CoA <=> CoA + Acetoacetyl-CoA (R00238, EC 2.3.1.9). Catalysed by acetyl-CoA C-acetyltransferase: KW403_01455, KW403_05805, KW403_10610, KW403_14450.
* 10-Formyltetrahydrofolate => 5,10-Methenyltetrahydrofolate. 5,10-Methenyltetrahydrofolate + H2O <=> 10-Formyltetrahydrofolate + H+ (R01655, EC 3.5.4.9). Catalysed by methylenetetrahydrofolate dehydrogenase (NADP+) / methenyltetrahydrofolate cyclohydrolase: folD (KW403_11835).
* 5,10-Methenyltetrahydrofolate => 5,10-Methylenetetrahydrofolate. 5,10-Methylenetetrahydrofolate + NADP+ <=> 5,10-Methenyltetrahydrofolate + NADPH (R01220, EC 1.5.1.5). Catalysed by methylenetetrahydrofolate dehydrogenase (NADP+) / methenyltetrahydrofolate cyclohydrolase: folD.

The pathway described above: Carbon fixation pathways in prokaryotes - Nitratireductor kimnyeongensis
KEGG pathway nki00720
Class: Metabolism > Energy metabolism
